One subsystem of 2763654.3 (emmamglass/ProbioticsAndWomensHealth), a genome-scale metabolic model of Luoshenia tenuis: 5 reactions and 10 genes.
The model file names no subsystems; reactions are grouped by the subsystem or pathway that their identifiers have in BiGG, VMH, KEGG or MetaCyc, so a group may be only a fragment of its pathway.
The model names genes by KEGG entries, such as amic:Ami3637_09295. These are probably homologs, not this organism's own genes.

1. ethylnitronate:oxygen 2-oxidoreductase (nitrite-forming), EC 1.13.12.16
   Ethylnitronate + FMNH2 + O2 + H+ ⇌ FMN + Nitrite + H2O + Acetaldehyde  (cytosol)
   Genes: amic:Ami3637_09295 or abut:Ami103574_14870

2. ammonium-hydroxide:NADP+ oxidoreductase, EC 1.7.1.4
   3 NADH + 4 H+ + Nitrite → NH4OH + H2O + 3 NAD  (cytosol)
   Genes: dal:Dalk_2354 or daf:Desaf_3076

3. reduced ferredoxin:dinitrogen oxidoreductase (ATP-hydrolysing), EC 1.18.6.1
   N2 + 16 H2O + 16 ATP + 8 Reducedferredoxin ⇌ H2 + 16 ADP + 16 Phosphate + 2 NH3 + 6 H+ + 8 Oxidizedferredoxin  (cytosol)
   Genes: rsq:Rsph17025_0774 or rbn:RBXJA2T_11468

4. Hydroxylamine Reductase (Nadh), EC 1.7.1.10, 1.7.99.1
   Hydroxylamine + NADH + 2 H+ → H2O + NAD + NH3  (cytosol)
   Genes: cle:Clole_1194

5. ATP:carbamate phosphotransferase, EC 2.7.2.2
   Carbamate + ATP ⇌ ADP + Carbamoylphosphate  (cytosol)
   Genes: ded:DHBDCA_p2335 or haxi:HAALTHF_04080n or drs:DEHRE_04275

Genes: amic:Ami3637_09295, abut:Ami103574_14870, dal:Dalk_2354, daf:Desaf_3076, rsq:Rsph17025_0774, rbn:RBXJA2T_11468, cle:Clole_1194, ded:DHBDCA_p2335, haxi:HAALTHF_04080n, drs:DEHRE_04275

Subsystem: Nitrogen metabolism